Organism: Avicennia marina
Source: MapMan bin assignment (PLAZA 5.0)

Steroid sulphotransferase (1):
MSTRG.13470

Hydroxylase (2):
MSTRG.11111 MSTRG.22721

MapMan bin: Phytohormone action > brassinosteroid > conjugation and degradation
Identifier: 11.3.3
Parent bin: Phytohormone action > brassinosteroid
Child terms with annotated genes: Phytohormone action > brassinosteroid > conjugation and degradation > steroid sulphotransferase (1); Phytohormone action > brassinosteroid > conjugation and degradation > brassinosteroid hydroxylase (CYP72B) (2)
